Protein translocation > nucleus > nucleocytoplasmic transport > nuclear pore complex (NPC) > outer ring
Physcomitrium patens, MapMan bin assignment (PLAZA 5.0)

Identifier: 23.5.1.1.1
Parent bin: Protein translocation > nucleus > nucleocytoplasmic transport > nuclear pore complex (NPC)
Child terms with annotated genes: Protein translocation > nucleus > nucleocytoplasmic transport > nuclear pore complex (NPC) > outer ring > scaffold nucleoporin (NUP160) (1); Protein translocation > nucleus > nucleocytoplasmic transport > nuclear pore complex (NPC) > outer ring > scaffold nucleoporin (ELYS) (2); Protein translocation > nucleus > nucleocytoplasmic transport > nuclear pore complex (NPC) > outer ring > scaffold nucleoporin (NUP107) (1); Protein translocation > nucleus > nucleocytoplasmic transport > nuclear pore complex (NPC) > outer ring > scaffold nucleoporin (NUP133) (1); Protein translocation > nucleus > nucleocytoplasmic transport > nuclear pore complex (NPC) > outer ring > scaffold nucleoporin (NUP96/MOS3) (1); Protein translocation > nucleus > nucleocytoplasmic transport > nuclear pore complex (NPC) > outer ring > scaffold nucleoporin (NUP75/85) (1); Protein translocation > nucleus > nucleocytoplasmic transport > nuclear pore complex (NPC) > outer ring > scaffold nucleoporin (NUP43) (1); Protein translocation > nucleus > nucleocytoplasmic transport > nuclear pore complex (NPC) > outer ring > scaffold nucleoporin (SEH1) (1); Protein translocation > nucleus > nucleocytoplasmic transport > nuclear pore complex (NPC) > outer ring > scaffold nucleoporin (ALADIN) (1); Protein translocation > nucleus > nucleocytoplasmic transport > nuclear pore complex (NPC) > outer ring > scaffold nucleoporin (RAE1) (1)

Protein translocation > nucleus > nucleocytoplasmic transport > nuclear pore complex (NPC) > outer ring > scaffold nucleoporin (NUP160) (1):
- LOC112289117 (nuclear pore complex protein NUP160)

Protein translocation > nucleus > nucleocytoplasmic transport > nuclear pore complex (NPC) > outer ring > scaffold nucleoporin (ELYS) (2):
LOC112276920, LOC112287975

Protein translocation > nucleus > nucleocytoplasmic transport > nuclear pore complex (NPC) > outer ring > scaffold nucleoporin (NUP107) (1):
- LOC112285724 (nuclear pore complex protein NUP107)

Protein translocation > nucleus > nucleocytoplasmic transport > nuclear pore complex (NPC) > outer ring > scaffold nucleoporin (NUP133) (1):
- LOC112274272 (nuclear pore complex protein NUP133)

Protein translocation > nucleus > nucleocytoplasmic transport > nuclear pore complex (NPC) > outer ring > scaffold nucleoporin (NUP96/MOS3) (1):
- LOC112278008 (nuclear pore complex protein NUP96)

Protein translocation > nucleus > nucleocytoplasmic transport > nuclear pore complex (NPC) > outer ring > scaffold nucleoporin (NUP75/85) (1):
LOC112292977

Protein translocation > nucleus > nucleocytoplasmic transport > nuclear pore complex (NPC) > outer ring > scaffold nucleoporin (NUP43) (1):
- LOC112283179 (nuclear pore complex protein NUP43)

Protein translocation > nucleus > nucleocytoplasmic transport > nuclear pore complex (NPC) > outer ring > scaffold nucleoporin (SEH1) (1):
- LOC112282122 (protein SEH1)

Protein translocation > nucleus > nucleocytoplasmic transport > nuclear pore complex (NPC) > outer ring > scaffold nucleoporin (ALADIN) (1):
LOC112288219

Protein translocation > nucleus > nucleocytoplasmic transport > nuclear pore complex (NPC) > outer ring > scaffold nucleoporin (RAE1) (1):
LOC112295459
